# Cell cycle organisation > germline development > embryogenesis

Organism: Sequoiadendron giganteum
Source: MapMan bin assignment (PLAZA 5.0)

Cell cycle organisation > germline development > embryogenesis > regulatory factor (GEX1) (1):
SEGI_20345

Cell cycle organisation > germline development > embryogenesis > regulatory factor (GCD1) (1):
SEGI_28205

Cell cycle organisation > germline development > embryogenesis > E3 ubiquitin protein ligase (RHF) (2):
SEGI_09281, SEGI_35253

Identifier: 13.7.4
Parent bin: Cell cycle organisation > germline development
Child terms with annotated genes: Cell cycle organisation > germline development > embryogenesis > regulatory factor (GEX1) (1); Cell cycle organisation > germline development > embryogenesis > regulatory factor (GCD1) (1); Cell cycle organisation > germline development > embryogenesis > E3 ubiquitin protein ligase (RHF) (2)
